Organism: Mesorhizobium prunaredense. Proteins placed by automatic annotation (unreviewed entries).

Sub-pathway: (S)-dihydroorotate from bicarbonate
Step 1 of 3: carbamoyl-phosphate synthase (glutamine-hydrolyzing) (EC 6.3.5.5); glutaminase (EC 3.5.1.2). Genes: carA (BQ8794_30040, A0A1R3VDW4)
  hydrogencarbonate + L-glutamine + 2 ATP + H2O = carbamoyl phosphate + L-glutamate + 2 ADP + phosphate + 2 H(+) [RHEA:18633]
  L-glutamine + H2O = L-glutamate + NH4(+) [RHEA:15889]
Step 1 of 3: carbamoyl-phosphate synthase (glutamine-hydrolyzing) (EC 6.3.5.5); carbamoyl-phosphate synthase (ammonia) (EC 6.3.4.16). Genes: carB (BQ8794_30052, A0A1R3V9K1)
  hydrogencarbonate + L-glutamine + 2 ATP + H2O = carbamoyl phosphate + L-glutamate + 2 ADP + phosphate + 2 H(+) [RHEA:18633]
  hydrogencarbonate + NH4(+) + 2 ATP = carbamoyl phosphate + 2 ADP + phosphate + 2 H(+) [RHEA:18029]
Step 2 of 3: aspartate carbamoyltransferase (EC 2.1.3.2). Genes: pyrB (BQ8794_90199, A0A1R3VL82)
  carbamoyl phosphate + L-aspartate = N-carbamoyl-L-aspartate + phosphate + H(+) [RHEA:20013]

Sub-pathway: orotate from (S)-dihydroorotate (quinone route)
Step 1 of 1: dihydroorotate dehydrogenase (quinone) (EC 1.3.5.2). Genes: pyrD (BQ8794_20031, A0A1R3V4Y6)
  (S)-dihydroorotate + a quinone = orotate + a quinol [RHEA:30187]

Sub-pathway: UMP from orotate
Step 1 of 2: orotate phosphoribosyltransferase (EC 2.4.2.10). Genes: pyrE (BQ8794_60078, A0A1R3VFT2)
  orotidine 5'-phosphate + diphosphate = orotate + 5-phospho-alpha-D-ribose 1-diphosphate [RHEA:10380]
Step 2 of 2: orotidine-5'-phosphate decarboxylase (EC 4.1.1.23). Genes: pyrF (BQ8794_140002, A0A1R3V1T3)
  orotidine 5'-phosphate + H(+) = UMP + CO2 [RHEA:11596]

Pathway: UMP biosynthesis via de novo pathway (pyrimidine metabolism) in Mesorhizobium prunaredense.
